Pectin degradation in Streptosporangium subroseum

Class: Glycan metabolism. Proteins placed by automatic annotation (unreviewed entries).

Sub-pathway: 2-dehydro-3-deoxy-D-gluconate from pectin
Step 1 of 5: pectinesterase (EC 3.1.1.11). Genes: SAMN05216276_11082 (A0A239PA53)
  [(1->4)-alpha-D-galacturonosyl methyl ester](n) + n H2O = [(1->4)-alpha-D-galacturonosyl](n) + n methanol + n H(+) [RHEA:22380]
Step 4 of 5: 5-dehydro-4-deoxy-D-glucuronate isomerase (EC 5.3.1.17). Genes: kduI (SAMN05216276_1012156, A0A239FZA1)
  5-dehydro-4-deoxy-D-glucuronate = 3-deoxy-D-glycero-2,5-hexodiulosonate [RHEA:23896]
